Pathway: Epstein-Barr virus infection - Castor canadensis (American beaver)
KEGG pathway ccan05169
Organism: Castor canadensis (American beaver) (Eukaryotes > Animals > Mammals > Rodents)
The steps and any description are KEGG's general ones. This genome's genes are matched to them by orthology.
Class: Human Diseases > Infectious disease: viral

Epstein-Barr virus (EBV) is a gamma-herpes virus that widely infects human populations predominantly at an early age but remains mostly asymptomatic. EBV has been linked to a wide spectrum of human malignancies, including nasopharyngeal carcinoma and other hematologic cancers, like Hodgkin's lymphoma, Burkitt's lymphoma (BL), B-cell immunoblastic lymphoma in HIV patients, and posttransplant-associated lymphoproliferative diseases.  EBV has the unique ability to establish life-long latent infection in primary human B lymphocytes. During latent infection, EBV expresses a small subset of genes, including 6 nuclear antigens (EBNA-1, -2, -3A, -3B, -3C, and -LP), 3 latent membrane proteins (LMP-1, -2A, and -2B), 2 small noncoding RNAs (EBER-1 and 2). On the basis of these latent gene expression, three different latency patterns associated with the types of cancers are recognized.

Interactions and regulation (reference wiring, genes placed by orthology)
  Key: -> activation, -| inhibition, => induced expression, =| repressed expression, --- binding, -+- dissociation, ..> indirect effect, -/- lost interaction, ... state change.
  Tlr2 -> Myd88
  Myd88 -> Irak4/Irak1
  Irak4/Irak1 -> Tab1/Tab2
  Nfkb1/Rela -+- Nfkbib/Nfkbia/Nfkbie
  Nfkb1/Rela => Tnf; Il6
  Fas -> Fadd
  Fadd -> Casp8
  Casp8 -> Casp3/109678444 [CASP3]; Bid
  Bid -> Bax/Bak1
  Bax/Bak1 -> Cycs/109679656 [CYC]/109690717 [CYC] (indirect effect)
  Cycs/109679656 [CYC]/109690717 [CYC] -> Apaf1
  Apaf1 -> Casp9
  Casp9 -> Casp3/109678444 [CASP3]
  Eif2ak2 -> Fadd
  Rigi -> Mavs
  Mavs -> the complex of Traf6 + Map3k7 + Tab1/Tab2; Traf3
  the complex of Traf6 + Map3k7 + Tab1/Tab2 -> Chuk/Ikbkb/Ikbkg (phosphorylation)
  Chuk/Ikbkb/Ikbkg phosphorylates Nfkbib/Nfkbia/Nfkbie
  Traf3 -> the complex of Tbk1 + Ikbke
  the complex of Tbk1 + Ikbke -> Irf7; Irf3 (phosphorylation)
  Irf3 => 109690928 [IFNA] group (109690928 [IFNA], 109702568 [IFNA], 109688729 [IFNA], 109688957 [IFNA], 109689103 [IFNA], 109689580 [IFNA], 109689888 [IFNA], 109689666 [IFNA], 109690286 [IFNA], 109689981 [IFNA], 109690431 [IFNA])
  Irf7 => 109690928 [IFNA] group
  109690928 [IFNA] group -> Ifnar1/Ifnar2
  Ifnar1/Ifnar2 -> Jak1; Tyk2
  Jak1 -> the complex of Stat1/109679865 [STAT1] + Stat2 + Irf9
  the complex of Stat1/109679865 [STAT1] + Stat2 + Irf9 => Eif2ak2; Oas1 group (Oas1, Oas3, Oas2, 109675879 [OAS]); Irf7; Cxcl10; Isg15
  Tyk2 -> the complex of Stat1/109679865 [STAT1] + Stat2 + Irf9
  the complex of Tap1/Tap2 + Tapbp --- the complex of Pdia3 + Calr/109684269 [CALR]
  the complex of Pdia3 + Calr/109684269 [CALR] --- 109687279 [MHC1] group (109687279 [MHC1], 109687282 [MHC1], 109687284 [MHC1], 109687287 [MHC1], 109690375 [MHC1], 109690377 [MHC1], 109700906 [MHC1])
  109687279 [MHC1] group --- B2m
  the complex of Sin3a + Sap30l/Sap30 + Cirsr/Cir1 + Ncor2/109684873 [NCOR2] + Hdac1/Hdac2 -| Rbpj/Rbpjl
  Rbpj/Rbpjl => Cr2; Hes1; Runx3; Myc
  Usp7 -> Tp53
  Tp53 => Cdkn1a; Gadd45b/Gadd45g/Gadd45a; Bax; Bak1; Ddb2; Polk
  Traf3/Traf5 -> Pik3cd group (Pik3cd, Pik3ca, Pik3r3, Pik3r1, 109682554 [PIK3R1_2_3]); Map3k14 (indirect effect)
  Map3k14 -> Chuk (phosphorylation)
  Chuk -> Relb/Nfkb2 (phosphorylation)
  Relb/Nfkb2 => Entpd8/Entpd3/Entpd1; Cd40; Cd44; Itgal; Icam1; Vim; Tnfaip3; Bcl2
  Pik3cd group -> Phosphatidylinositol-3,4,5-trisphosphate
  Phosphatidylinositol-3,4,5-trisphosphate -> Akt2/Akt1/Akt3
  Nfkb1/Rela => Entpd8/Entpd3/Entpd1; Cd40; Cd44; Itgal; Icam1; Vim; Tnfaip3; Bcl2
  Mdm2 -| Tp53 (ubiquitination)
  Tradd -> Map3k14 (indirect effect)
  Tradd -> the complex of Traf6 + Tab1/Tab2 + Map3k7; the complex of Traf2 + Ripk1
  the complex of Traf2 + Ripk1 -> Map2k3/Map2k6
  Map2k3/Map2k6 -> Mapk11 group (Mapk11, Mapk13, Mapk14, Mapk12) (phosphorylation)
  Mapk11 group -> Jun (phosphorylation)
  Jun => Entpd8/Entpd3/Entpd1; Cd40; Cd44; Itgal; Icam1; Vim; Tnfaip3; Bcl2
  Map3k7 -> Chuk/Ikbkb/Ikbkg; Map2k4/Map2k7 (phosphorylation)
  Map2k4/Map2k7 -> Mapk9/Mapk8/Mapk10 (phosphorylation)
  Mapk9/Mapk8/Mapk10 -> Jun (phosphorylation)
  109700662 [NEDD4] -| Lyn; Syk (ubiquitination)
  Syk -> Pik3cd group
  Pik3cd group -> Rac1
  Lyn -> Pik3cd group
  Jak3 -> the complex of Stat1/109679865 [STAT1] + Stat3
  Skp2 -| Cdkn1b (ubiquitination)
  Cdkn1b -| the complex of Cdk4/Cdk6/109684667 [CDK6] + Ccnd1 group (Ccnd1, Ccnd2, Ccnd3, 109688461 [CCND2]); the complex of Cdk2 + Ccna1 group (Ccna1, Ccna2, Ccne1, Ccne2)
  the complex of Cdk2 + Ccna1 group phosphorylates Rb1
  Rb1 -+- E2f1 group (E2f1, E2f2, E2f3, 109693815 [transcription factor E2F2])
  the complex of Cdk4/Cdk6/109684667 [CDK6] + Ccnd1 group phosphorylates Rb1
  Cdkn1a -| the complex of Cdk4/Cdk6/109684667 [CDK6] + Ccnd1 group; the complex of Cdk2 + Ccna1 group
  Skp2 -> Rb1 (ubiquitination)
  109677916 [IGH] -> Lyn; Syk
  Syk -> the complex of Btk + Blnk
  Syk -> Syk (indirect effect)
  the complex of Btk + Blnk -> Plcg2
  Plcg2 -> D-myo-Inositol 1,4,5-trisphosphate
  Lyn -> the complex of Btk + Blnk
  Lyn -> Lyn (indirect effect)

Genes
  Cr2 (109686661): complement receptor type 2 [K04012]
  Cd19 (109682663): B-lymphocyte antigen CD19 [K06465]
  109674702: MHC class II antigen [K06752]
  109674703: MHC class II antigen [K06752]
  109674664: MHC class II antigen [K06752]
  109674665: MHC class II antigen [K06752]
  109685982: MHC class II antigen [K06752]
  109686704: MHC class II antigen [K06752]
  109686705: MHC class II antigen [K06752]
  109686673: MHC class II antigen [K06752]
  109686675: MHC class II antigen [K06752]
  109686676: MHC class II antigen [K06752]
  109695178: MHC class II antigen [K06752]
  109695186: MHC class II antigen [K06752]
  109695196: MHC class II antigen [K06752]
  Tlr2 (109701180): toll-like receptor 2 [K10159]
  Myd88 (109684529): LOW QUALITY PROTEIN: myeloid differentiation primary response protein MyD88 [K04729]
  Irak4 (109684435): interleukin-1 receptor-associated kinase 4 [K04733; EC 2.7.11.1]
  Irak1 (109690874): interleukin-1 receptor-associated kinase 1 isoform X1 [K04730; EC 2.7.11.1]
  Traf6 (109693564): TNF receptor-associated factor 6 [K03175; EC 2.3.2.27]
  Tab1 (109692995): TGF-beta-activated kinase 1 and MAP3K7-binding protein 1 [K04403]
  Tab2 (109692528): TGF-beta-activated kinase 1 and MAP3K7-binding protein 2 [K04404]
  Map3k7 (109698497): mitogen-activated protein kinase kinase kinase 7 isoform X1 [K04427; EC 2.7.11.25]
  Chuk (109681514): inhibitor of nuclear factor kappa-B kinase subunit alpha isoform X1 [K04467; EC 2.7.11.10]
  Ikbkb (109696400): inhibitor of nuclear factor kappa-B kinase subunit beta isoform X1 [K07209; EC 2.7.11.10]
  Ikbkg (109691919): NF-kappa-B essential modulator isoform X1 [K07210]
  Nfkbia (109697260): NF-kappa-B inhibitor alpha [K04734]
  Nfkb1 (109682963): nuclear factor NF-kappa-B p105 subunit [K02580]
  Rela (109687142): transcription factor p65 isoform X1 [K04735]
  Tnf (109690391): tumor necrosis factor isoform X1 [K03156]
  Il6 (109679557): interleukin-6 [K05405]
  Rigi (109683803): probable ATP-dependent RNA helicase DDX58 [K12646; EC 5.6.2.6]
  Mavs (109691285): mitochondrial antiviral-signaling protein isoform X1 [K12648]
  Traf3 (109688807): TNF receptor-associated factor 3 isoform X1 [K03174]
  Tbk1 (109698137): serine/threonine-protein kinase TBK1 [K05410; EC 2.7.11.10]
  Ikbke (109697216): inhibitor of nuclear factor kappa-B kinase subunit epsilon isoform X1 [K07211; EC 2.7.11.10]
  Irf7 (109698071): interferon regulatory factor 7 [K09447]
  Irf3 (109683903): interferon regulatory factor 3 isoform X1 [K05411]
  109690928: interferon alpha [K05414]
  109702568: interferon alpha [K05414]
  109688729: interferon alpha [K05414]
  109688957: interferon alpha [K05414]
  109689103: interferon alpha [K05414]
  109689580: interferon alpha [K05414]
  109689888: interferon alpha [K05414]
  109689666: interferon alpha [K05414]
  109690286: interferon alpha [K05414]
  109689981: interferon alpha [K05414]
  109690431: interferon alpha [K05414]
  Ifnar1 (109686809): interferon receptor 1 [K05130]
  Ifnar2 (109699947): interferon alpha/beta receptor 2 isoform X1 [K05131]
  Jak1 (109699504): tyrosine-protein kinase JAK1 isoform X1 [K11217; EC 2.7.10.2]
  Tyk2 (109693177): non-receptor tyrosine-protein kinase TYK2 [K11219; EC 2.7.10.2]
  109679865: LOW QUALITY PROTEIN: signal transducer and activator of transcription 1-alpha/beta-like [K11220]
  Stat1 (109682738): signal transducer and activator of transcription 1-alpha/beta [K11220]
  Stat2 (109686120): signal transducer and activator of transcription 2 isoform X1 [K11221]
  Irf9 (109685847): interferon regulatory factor 9 [K04693]
  Eif2ak2 (109688641): interferon-induced, double-stranded RNA-activated protein kinase [K16195; EC 2.7.11.1]
  109675879: LOW QUALITY PROTEIN: 2'-5'-oligoadenylate synthase 3-like [K14216; EC 2.7.7.84]
  Oas1 (109675880): LOW QUALITY PROTEIN: 2'-5'-oligoadenylate synthase 1-like [K14216; EC 2.7.7.84]
  Oas3 (109681969): 2'-5'-oligoadenylate synthase 3-like isoform X1 [K14216; EC 2.7.7.84]
  Oas2 (109681970): 2'-5'-oligoadenylate synthase 2-like [K14216; EC 2.7.7.84]
  Cxcl10 (109702386): C-X-C motif chemokine 10 [K12671]
  Isg15 (109685577): ubiquitin-like protein ISG15 [K12159]
  Fas (109691142): tumor necrosis factor receptor superfamily member 6 isoform X1 [K04390]
  Fadd (109700274): FAS-associated death domain protein [K02373]
  Casp8 (109689613): caspase-8 [K04398; EC 3.4.22.61]
  Bid (109678183): BH3-interacting domain death agonist isoform X1 [K04726]
  Bcl2l11 (109699272): bcl-2-like protein 11 isoform X1 [K16341]
  Bcl2 (109693757): apoptosis regulator Bcl-2 [K02161]
  Bax (109682703): apoptosis regulator BAX [K02159]
  Bak1 (109686692): bcl-2 homologous antagonist/killer [K14021]
  109679656: cytochrome c [K08738]
  Cycs (109697493): cytochrome c [K08738]
  109690717: cytochrome c [K08738]
  Apaf1 (109690039): apoptotic protease-activating factor 1 isoform X1 [K02084]
  Casp9 (109692548): caspase-9 isoform X1 [K04399; EC 3.4.22.62]
  109678444: caspase-3 [K02187; EC 3.4.22.56]
  Casp3 (109678454): caspase-3-like [K02187; EC 3.4.22.56]
  Cd3e (109684407): T-cell surface glycoprotein CD3 epsilon chain [K06451]
  Cd3g (109699105): T-cell surface glycoprotein CD3 gamma chain [K06452]
  Cd3d (109699106): T-cell surface glycoprotein CD3 delta chain isoform X1 [K06450]
  Psmc2 (109686860): 26S proteasome regulatory subunit T1 [K03061]
  Psmc1 (109699136): 26S protease regulatory subunit 4 isoform X1 [K03062]
  Psmc4 (109697926): 26S protease regulatory subunit 6B [K03063]
  Psmc6 (109683953): 26S protease regulatory subunit 10B [K03064]
  Psmc3 (109696180): 26S protease regulatory subunit 6A [K03065]
  Psmc5 (109700522): 26S protease regulatory subunit 8 [K03066]
  Psmd2 (109694093): 26S proteasome non-ATPase regulatory subunit 2 [K03028]
  Psmd1 (109681474): 26S proteasome non-ATPase regulatory subunit 1 [K03032]
  109681478: 26S proteasome regulatory subunit N2 [K03032]
  Psmd3 (109694416): 26S proteasome non-ATPase regulatory subunit 3 [K03033]
  Psmd12 (109696998): 26S proteasome non-ATPase regulatory subunit 12 [K03035]
  Psmd11 (109684901): 26S proteasome non-ATPase regulatory subunit 11 [K03036]
  Psmd6 (109692680): 26S proteasome non-ATPase regulatory subunit 6 [K03037]
  Psmd7 (109697205): 26S proteasome non-ATPase regulatory subunit 7 [K03038]
  Psmd13 (109699533): 26S proteasome non-ATPase regulatory subunit 13 [K03039]
  Psmd4 (109681222): LOW QUALITY PROTEIN: 26S proteasome non-ATPase regulatory subunit 4 [K03029]
  Psmd14 (109692595): 26S proteasome non-ATPase regulatory subunit 14 [K03030]
  Psmd8 (109695827): 26S proteasome non-ATPase regulatory subunit 8 [K03031]
  Adrm1 (109689085): proteasomal ubiquitin receptor ADRM1 isoform X1 [K06691]
  Sem1 (109683819): 26S proteasome complex subunit DSS1 [K10881]
  Tap1 (109686707): antigen peptide transporter 1 [K05653; EC 7.4.2.14]
  Tap2 (109686711): antigen peptide transporter 2 isoform X1 [K05654; EC 7.4.2.14]
  Tapbp (109686696): tapasin [K08058]
  Pdia3 (109681442): protein disulfide-isomerase A3 [K08056; EC 5.3.4.1]
  Calr (109681282): calreticulin [K08057]
  109684269: calreticulin [K08057]
  109687279: MHC class I antigen [K06751]
  109687282: MHC class I antigen [K06751]
  109687284: MHC class I antigen [K06751]
  109687287: MHC class I antigen [K06751]
  109690375: MHC class I antigen [K06751]
  109690377: MHC class I antigen [K06751]
  109700906: MHC class I antigen [K06751]
  B2m (109692718): beta-2-microglobulin [K08055]
  Snw1 (109685383): LOW QUALITY PROTEIN: SNW domain-containing protein 1 [K06063]
  Sin3a (109694116): LOW QUALITY PROTEIN: paired amphipathic helix protein Sin3a [K11644]
  Hdac1 (109692991): histone deacetylase 1 [K06067; EC 3.5.1.98]
  Hdac2 (109682730): LOW QUALITY PROTEIN: histone deacetylase 2 [K06067; EC 3.5.1.98]
  Ncor2 (109675849): LOW QUALITY PROTEIN: nuclear receptor corepressor 2-like [K06065]
  109684873: LOW QUALITY PROTEIN: nuclear receptor corepressor 2-like [K06065]
  Sap30l (109690279): histone deacetylase complex subunit SAP30L [K19202]
  Sap30 (109701388): histone deacetylase complex subunit SAP30 [K19202]
  Cirsr (109689843): corepressor interacting with RBPJ 1 [K06066]
  Cir1 (109689846): corepressor interacting with RBPJ 1 [K06066]
  Rbpj (109703390): recombining binding protein suppressor of hairless isoform X1 [K06053]
  Rbpjl (109689293): recombining binding protein suppressor of hairless-like protein [K06053]
  Hes1 (109697826): transcription factor HES-1 [K06054]
  Runx3 (109679130): runt-related transcription factor 3 [K09279]
  Myc (109699943): myc proto-oncogene protein [K04377]
  Usp7 (109695879): ubiquitin carboxyl-terminal hydrolase 7 isoform X1 [K11838; EC 3.4.19.12]
  Mdm2 (109693333): E3 ubiquitin-protein ligase Mdm2 [K06643; EC 2.3.2.27]
  Tp53 (109674834): cellular tumor antigen p53 isoform X1 [K04451]
  Cdkn1a (109696503): cyclin-dependent kinase inhibitor 1 [K06625]
  Gadd45b (109691045): growth arrest and DNA damage-inducible protein GADD45 beta [K04402]
  Gadd45g (109696612): growth arrest and DNA damage-inducible protein GADD45 gamma isoform X1 [K04402]
  Gadd45a (109698312): growth arrest and DNA damage-inducible protein GADD45 alpha [K04402]
  Ddb2 (109696190): DNA damage-binding protein 2 isoform X1 [K10140]
  Polk (109699936): LOW QUALITY PROTEIN: DNA polymerase kappa-like [K03511; EC 2.7.7.7]
  Traf5 (109692314): TNF receptor-associated factor 5 isoform X1 [K09849]
  Pik3cd (109681900): phosphatidylinositol 4,5-bisphosphate 3-kinase catalytic subunit delta isoform isoform X1 [K00922; EC 2.7.1.153]
  Pik3ca (109689664): phosphatidylinositol 4,5-bisphosphate 3-kinase catalytic subunit alpha isoform isoform X1 [K00922; EC 2.7.1.153]
  Pik3r3 (109682432): phosphatidylinositol 3-kinase regulatory subunit gamma [K02649]
  Pik3r1 (109694666): phosphatidylinositol 3-kinase regulatory subunit alpha isoform X1 [K02649]
  109682554: phosphatidylinositol 3-kinase regulatory subunit beta [K02649]
  Akt2 (109688536): RAC-beta serine/threonine-protein kinase isoform X1 [K04456; EC 2.7.11.1]
  Akt1 (109691810): RAC-alpha serine/threonine-protein kinase isoform X1 [K04456; EC 2.7.11.1]
  Akt3 (109686235): RAC-gamma serine/threonine-protein kinase [K04456; EC 2.7.11.1]
  Map3k14 (109691665): mitogen-activated protein kinase kinase kinase 14 isoform X1 [K04466; EC 2.7.11.25]
  Relb (109692401): transcription factor RelB isoform X1 [K09253]
  Nfkb2 (109691303): nuclear factor NF-kappa-B p100 subunit isoform X1 [K04469]
  Tradd (109694060): tumor necrosis factor receptor type 1-associated DEATH domain protein isoform X1 [K03171]
  Nfkbib (109695843): NF-kappa-B inhibitor beta [K02581]
  Nfkbie (109682072): NF-kappa-B inhibitor epsilon [K05872]
  Map2k4 (109693003): dual specificity mitogen-activated protein kinase kinase 4 isoform X1 [K04430; EC 2.7.12.2]
  Map2k7 (109698434): dual specificity mitogen-activated protein kinase kinase 7 isoform X1 [K04431; EC 2.7.12.2]
  Mapk9 (109686728): mitogen-activated protein kinase 9 isoform X1 [K04440; EC 2.7.11.24]
  Mapk8 (109686738): mitogen-activated protein kinase 8 isoform X1 [K04440; EC 2.7.11.24]
  Mapk10 (109703004): mitogen-activated protein kinase 10-like [K04440; EC 2.7.11.24]
  Traf2 (109699331): TNF receptor-associated factor 2 isoform X1 [K03173; EC 2.3.2.27]
  Ripk1 (109695449): receptor-interacting serine/threonine-protein kinase 1 [K02861; EC 2.7.11.1]
  Map2k3 (109692052): dual specificity mitogen-activated protein kinase kinase 3 [K04432; EC 2.7.12.2]
  Map2k6 (109698990): dual specificity mitogen-activated protein kinase kinase 6 isoform X1 [K04433; EC 2.7.12.2]
  Mapk11 (109697389): mitogen-activated protein kinase 11 isoform X1 [K04441; EC 2.7.11.24]
  Mapk13 (109689865): mitogen-activated protein kinase 13 [K04441; EC 2.7.11.24]
  Mapk14 (109689849): mitogen-activated protein kinase 14 isoform X1 [K04441; EC 2.7.11.24]
  Mapk12 (109697648): mitogen-activated protein kinase 12 [K04441; EC 2.7.11.24]
  Jun (109700777): transcription factor AP-1 [K04448]
  Entpd8 (109687369): ectonucleoside triphosphate diphosphohydrolase 8 isoform X1 [K01510; EC 3.6.1.5]
  Entpd3 (109695130): ectonucleoside triphosphate diphosphohydrolase 3 isoform X1 [K01510; EC 3.6.1.5]
  Entpd1 (109693654): ectonucleoside triphosphate diphosphohydrolase 1 [K01510; EC 3.6.1.5]
  Cd40 (109689299): tumor necrosis factor receptor superfamily member 5 isoform X1 [K03160]
  Cd44 (109699663): CD44 antigen isoform X1 [K06256]
  Itgal (109683028): integrin alpha-L isoform X1 [K05718]
  Icam1 (109693172): intercellular adhesion molecule 1 [K06490]
  Vim (109700441): vimentin [K07606]
  Tnfaip3 (109697032): tumor necrosis factor alpha-induced protein 3 isoform X1 [K11859; EC 3.4.19.12]
  Jak3 (109698332): LOW QUALITY PROTEIN: tyrosine-protein kinase JAK3 [K11218; EC 2.7.10.2]
  Stat3 (109687324): signal transducer and activator of transcription 3 isoform X1 [K04692]
  Lyn (109696666): tyrosine-protein kinase Lyn isoform X1 [K05854; EC 2.7.10.2]
  Syk (109688078): tyrosine-protein kinase SYK [K05855; EC 2.7.10.2]
  109700662: E3 ubiquitin-protein ligase NEDD4-like [K10591; EC 2.3.2.26]
  Rac1 (109692922): ras-related C3 botulinum toxin substrate 1 [K04392]
  109677916: uncharacterized protein LOC109677916 [K06856]
  Btk (109692203): tyrosine-protein kinase BTK [K07370; EC 2.7.10.2]
  Blnk (109693650): B-cell linker protein [K07371]
  Plcg2 (109696649): 1-phosphatidylinositol 4,5-bisphosphate phosphodiesterase gamma-2 [K05859; EC 3.1.4.11]
  Skp2 (109702695): S-phase kinase-associated protein 2 [K03875]
  Cdkn1b (109701269): cyclin-dependent kinase inhibitor 1B [K06624]
  Ccnd1 (109696351): G1/S-specific cyclin-D1 [K04503]
  Ccnd2 (109688460): G1/S-specific cyclin-D2 [K10151]
  109688461: G1/S-specific cyclin-D2 [K10151]
  Ccnd3 (109682157): G1/S-specific cyclin-D3 isoform X1 [K10152]
  Cdk4 (109686224): cyclin-dependent kinase 4 [K02089; EC 2.7.11.22]
  Cdk6 (109684671): cyclin-dependent kinase 6-like [K02091; EC 2.7.11.22]
  109684667: CTD kinase subunit alpha-like [K02091; EC 2.7.11.22]
  Ccna1 (109677666): cyclin-A1 [K06627]
  Ccna2 (109681820): cyclin-A2 [K06627]
  Ccne1 (109693086): G1/S-specific cyclin-E1 [K06626]
  Ccne2 (109695602): G1/S-specific cyclin-E2 [K06626]
  Cdk2 (109698572): cyclin-dependent kinase 2 isoform X1 [K02206; EC 2.7.11.22]
  Rb1 (109691094): retinoblastoma-associated protein isoform X1 [K06618]
  E2f1 (109690765): LOW QUALITY PROTEIN: transcription factor E2F1 [K17454]
  109693815: transcription factor E2F2 [K09389]
  E2f2 (109693824): transcription factor E2F2 [K09389]
  E2f3 (109697329): transcription factor E2F3 isoform X1 [K06620]

Compounds on the reference map, across all species
Calcium cation; D-myo-Inositol 1,4,5-trisphosphate; Phosphatidylinositol-3,4,5-trisphosphate

Related pathways
  Proteasome; MAPK signaling pathway; Calcium signaling pathway; NF-kappa B signaling pathway; Cell cycle; p53 signaling pathway; Apoptosis; Antigen processing and presentation; Toll-like receptor signaling pathway; RIG-I-like receptor signaling pathway; JAK-STAT signaling pathway; B cell receptor signaling pathway
